A KEGG organism pathway
Organism: Brachybacterium saurashtrense (Prokaryotes > Bacteria > Actinomycetota > Brachybacterium)
The steps and any description are KEGG's general ones. This genome's genes are matched to them by orthology.

Reactions
- Acetyl-CoA <=> Acetoacetyl-CoA. 2 Acetyl-CoA <=> CoA + Acetoacetyl-CoA (R00238, EC 2.3.1.9). Catalysed by acetyl-CoA C-acetyltransferase: DWV08_12895, DWV08_09225, DWV08_13570.
- Succinate semialdehyde => Succinate. Succinate semialdehyde + NAD+ + H2O <=> Succinate + NADH + H+ (R00713, EC 1.2.1.16). Catalysed by succinate-semialdehyde dehydrogenase / glutarate-semialdehyde dehydrogenase: DWV08_11485, DWV08_05225, DWV08_13825.
- Succinate semialdehyde => Succinate. Succinate semialdehyde + NADP+ + H2O <=> Succinate + NADPH + H+ (R00714, EC 1.2.1.16, 1.2.1.79). Catalysed by succinate-semialdehyde dehydrogenase / glutarate-semialdehyde dehydrogenase: DWV08_11485, DWV08_05225, DWV08_13825.
- Acetoacetate <=> Acetoacetyl-CoA. Succinyl-CoA + Acetoacetate <=> Succinate + Acetoacetyl-CoA (R00410, EC 2.8.3.5). Catalysed by 3-oxoacid CoA-transferase subunit A: DWV08_11780; 3-oxoacid CoA-transferase subunit B: DWV08_11785.
- Succinate <=> Fumarate. Quinone + Succinate <=> Hydroquinone + Fumarate (R02164, EC 1.3.5.1). Catalysed by succinate dehydrogenase flavoprotein subunit: DWV08_08105; succinate dehydrogenase iron-sulfur subunit: DWV08_08110; succinate dehydrogenase cytochrome b subunit: sdhC (DWV08_08095); succinate dehydrogenase membrane anchor subunit: DWV08_08100.
- Pyruvate => Acetyl-CoA. Acetyl-CoA + Formate <=> CoA + Pyruvate (R00212, EC 2.3.1.54). Catalysed by formate C-acetyltransferase: DWV08_02855.
- Pyruvate => (S)-2-Acetolactate. (S)-2-Acetolactate + CO2 <=> 2 Pyruvate (R00226, EC 2.2.1.6). Catalysed by acetolactate synthase I/II/III large subunit: DWV08_06835, DWV08_08115; acetolactate synthase I/III small subunit: DWV08_06830.
- (R)-Acetoin <=> (R,R)-Butane-2,3-diol. (R,R)-Butane-2,3-diol + NAD+ <=> (R)-Acetoin + NADH + H+ (R02946, EC 1.1.1.4). Catalysed by meso-butanediol dehydrogenase / (S,S)-butanediol dehydrogenase / diacetyl reductase: DWV08_08640.
- Diacetyl => (R)-Acetoin. (R)-Acetoin + NAD+ <=> Diacetyl + NADH + H+ (R02855, EC 1.1.1.303). Catalysed by meso-butanediol dehydrogenase / (S,S)-butanediol dehydrogenase / diacetyl reductase: DWV08_08640.
- Diacetyl => (S)-Acetoin. Diacetyl + NADH + H+ <=> (S)-Acetoin + NAD+ (R09078, EC 1.1.1.304). Catalysed by meso-butanediol dehydrogenase / (S,S)-butanediol dehydrogenase / diacetyl reductase: DWV08_08640.
- (S)-Acetoin <=> (S,S)-Butane-2,3-diol. (S,S)-Butane-2,3-diol + NAD+ <=> (S)-Acetoin + NADH + H+ (R03707, EC 1.1.1.76). Catalysed by meso-butanediol dehydrogenase / (S,S)-butanediol dehydrogenase / diacetyl reductase: DWV08_08640.
- Crotonoyl-CoA <=> (S)-3-Hydroxybutanoyl-CoA. (S)-3-Hydroxybutanoyl-CoA <=> Crotonoyl-CoA + H2O (R03026, EC 4.2.1.150). Catalysed by short-chain-enoyl-CoA hydratase: DWV08_16250.
- (S)-3-Hydroxybutanoyl-CoA <=> Acetoacetyl-CoA. (S)-3-Hydroxybutanoyl-CoA + NADP+ <=> Acetoacetyl-CoA + NADPH + H+ (R01976, EC 1.1.1.157). Catalysed by 3-hydroxybutyryl-CoA dehydrogenase: DWV08_14450.
- meso-2,3-Butanediol <=> (R)-Acetoin. meso-2,3-Butanediol + NAD+ <=> (R)-Acetoin + NADH + H+ (R10505, EC 1.1.1.-). Catalysed by meso-butanediol dehydrogenase / (S,S)-butanediol dehydrogenase / diacetyl reductase: DWV08_08640.

The pathway described above: Butanoate metabolism - Brachybacterium saurashtrense
KEGG pathway bsau00650
Class: Metabolism > Carbohydrate metabolism
